Organism: Homo sapiens
Evidence: text mining, prediction, high-throughput screens or automatic expansion of pathway diagrams; not curated as such by hand

Text-mined or predicted regulation:
1. BHLHE40 (Class E basic helix-loop-helix protein 40) induces transcription of [this gene product] [ExTRI; PMID 19624270, 23426649]
2. ID1 (DNA-binding protein inhibitor ID-1) induces transcription of [this gene product] [ExTRI; PMID 18556654]
3. TP53 (Cellular tumor antigen p53) induces transcription of [this gene product] [ExTRI; PMID 18556654]

Target: DELEC1
Identifier: Q9P2X7
Protein name: Deleted in esophageal cancer 1